L-proline biosynthesis in Pseudidiomarina insulisalsae

Class: Amino-acid biosynthesis. Proteins placed by automatic annotation (unreviewed entries).

Sub-pathway: L-glutamate 5-semialdehyde from L-glutamate
Step 1 of 2: glutamate 5-kinase (EC 2.7.2.11). Genes: proB (CWI71_06335, A0A432YHS8)
  L-glutamate + ATP = L-glutamyl 5-phosphate + ADP [RHEA:14877]
Step 2 of 2: glutamate-5-semialdehyde dehydrogenase (EC 1.2.1.41). Genes: proA (CWI71_06330, A0A432YHR2)
  L-glutamate 5-semialdehyde + phosphate + NADP(+) = L-glutamyl 5-phosphate + NADPH + H(+) [RHEA:19541]

Sub-pathway: L-proline from L-glutamate 5-semialdehyde
Step 1 of 1: pyrroline-5-carboxylate reductase (EC 1.5.1.2). Genes: proC (CWI71_06385, A0A432YHQ3)
  L-proline + NADP(+) = (S)-1-pyrroline-5-carboxylate + NADPH + 2 H(+) [RHEA:14109]
  L-proline + NAD(+) = (S)-1-pyrroline-5-carboxylate + NADH + 2 H(+) [RHEA:14105]
